A KEGG organism pathway
Organism: Paenibacillus hexagrammi (Prokaryotes > Bacteria > Bacilli > Paenibacillus)
Derived from the reference map by orthology, which does not show that the pathway is active here.
Only part of this genome's gene assignments is listed here.

Reactions:
- 1-Hydroxymethylnaphthalene => 1-Naphthaldehyde. 1-Hydroxymethylnaphthalene + NAD+ <=> 1-Naphthaldehyde + NADH + H+ (R06917, EC 1.1.1.1). Catalysed by S-(hydroxymethyl)glutathione dehydrogenase / alcohol dehydrogenase: L0M14_13445; acetaldehyde dehydrogenase / alcohol dehydrogenase: adhE (L0M14_00665).
- (2-Naphthyl)methanol => 2-Naphthaldehyde. (2-Naphthyl)methanol + NAD+ <=> 2-Naphthaldehyde + NADH + H+ (R06927, EC 1.1.1.1). Catalysed by S-(hydroxymethyl)glutathione dehydrogenase / alcohol dehydrogenase: L0M14_13445; acetaldehyde dehydrogenase / alcohol dehydrogenase: adhE.

Name of this pathway: Naphthalene degradation - Paenibacillus hexagrammi
KEGG pathway phex00626
Class: Metabolism > Xenobiotics biodegradation and metabolism
